A KEGG organism pathway
Organism: Neisseria elongata (Prokaryotes > Bacteria > Betaproteobacteria > Neisseria)
The steps and any description are KEGG's general ones. This genome's genes are matched to them by orthology.

Reactions:
- 2-Oxo-2,3-dihydrofuran-5-acetate => 3-Oxoadipate. 2-Oxo-2,3-dihydrofuran-5-acetate + H2O <=> 3-Oxoadipate (R02991, EC 3.1.1.24). Catalysed by 3-oxoadipate enol-lactonase: NELON_10010.
- 2-Carboxy-2,5-dihydro-5-oxofuran-2-acetate <=> 2-Oxo-2,3-dihydrofuran-5-acetate. 2-Carboxy-2,5-dihydro-5-oxofuran-2-acetate <=> 2-Oxo-2,3-dihydrofuran-5-acetate + CO2 (R03470, EC 4.1.1.44). Catalysed by 4-carboxymuconolactone decarboxylase: NELON_10245.

The pathway described above: Benzoate degradation - Neisseria elongata
KEGG pathway nel00362
Class: Metabolism > Xenobiotics biodegradation and metabolism
